AGORA2 Colibacter massiliensis DSM 103304: Lipopolysaccharide biosynthesis
Organism: Colibacter massiliensis DSM 103304
18 reactions and 18 genes.

- D-Arabinose 5-phosphate + H2O + Phosphoenolpyruvate <=> 3-Deoxy-D-manno-octulosonate 8-phosphate + phosphate in the cytosol. 3-deoxy-D-manno-octulosonic-acid 8-phosphate synthease, reversible (EC 2.5.1.55), encoded by BQ2674_RS01060.
- H2O + 3-Deoxy-D-manno-octulosonate 8-phosphate => 3-Deoxy-D-manno-2-octulosonate + phosphate in the cytosol. 3-deoxy-manno-octulosonate-8-phosphatase (EC 3.1.3.45), encoded by BQ2674_RS01070.
- CTP + 3-Deoxy-D-manno-2-octulosonate => CMP-3-deoxy-D-manno-octulosonate + Diphosphate in the cytosol. 3-deoxy-manno-octulosonate cytidylyltransferase (EC 2.7.7.38), encoded by BQ2674_RS01055.
- CMP-3-deoxy-D-manno-octulosonate + KDO-lipid IV(A) <=> CMP + H+ + KDO(2)-lipid IV(A) in the cytosol. 3-deoxy-D-manno-octulosonic acid transferase (EC 2.4.99.13), encoded by BQ2674_RS01045.
- Dodecanoyl-ACP (n-C12:0ACP) + KDO(2)-lipid IV(A) => acyl carrier protein + KDO(2)-lipid IV(A) with laurate in the cytosol. Endotoxin Synthesis (lauroyl transferase) (EC 2.3.1.-), encoded by BQ2674_RS01365 or BQ2674_RS01075.
- CMP-3-deoxy-D-manno-octulosonate + 2,3,23-Tetrakis(beta-hydroxymyristoyl)-D-glucosaminyl-1,6-beta-D-glucosamine 1,4-bisphosphate => CMP + H+ + KDO-lipid IV(A) in the cytosol. 3-deoxy-D-manno-octulosonic acid transferase (EC 2.4.99.12), encoded by BQ2674_RS01045.
- Sedoheptulose 7-phosphate <=> D-Glycero-D-manno-heptose 7-phosphate in the cytosol. sedoheptulose 7-phosphate isomerase (reversible) (EC 5.3.1.-), encoded by BQ2674_RS05560 or BQ2674_RS04730.
- ATP + D-Glycero-D-manno-heptose 7-phosphate => ADP + D-Glycero-D-manno-heptose 1,7-bisphosphate + H+ in the cytosol. D-glycero-D-manno-heptose 7-phosphate kinase (EC 2.7.1.167, 2.7.7.70), encoded by BQ2674_RS01930 or BQ2674_RS01930.
- D-Glycero-D-manno-heptose 1,7-bisphosphate + H2O => D-Glycero-D-manno-heptose 1-phosphate + phosphate in the cytosol. D-glycero-D-manno-heptose 1,7-bisphosphate phosphatase (EC 3.1.3.82, 3.1.3.83), encoded by BQ2674_RS01940.
- ATP + D-Glycero-D-manno-heptose 1-phosphate + H+ => ADP-D-glycero-D-manno-heptose + Diphosphate in the cytosol. D-glycero-D-manno-hepose 1-phosphate adenyltransferase (EC 2.7.1.167, 2.7.7.70), encoded by BQ2674_RS01930 or BQ2674_RS01930.
- ADP-D-glycero-D-manno-heptose => ADP-L-glycero-D-manno-heptose in the cytosol. ADP-D-glycero-D-manno-heptose epimerase (EC 5.1.3.20), encoded by BQ2674_RS01935.
- ADP-L-glycero-D-manno-heptose + KDO(2)-lipid (A) => ADP + H+ + heptosyl-kdo2-lipidA in the cytosol. heptosyltransferase I (LPS core synthesis) (EC 2.4.1.-), encoded by BQ2674_RS01945.
- ADP-L-glycero-D-manno-heptose + heptosyl-kdo2-lipidA => ADP + H+ + heptosyl-heptosyl-kdo2-lipidA in the cytosol. heptosyltransferase II (LPS core synthesis) (EC 2.4.1.-), encoded by BQ2674_RS01950.
- H2O + UDP-3-O-(3-hydroxytetradecanoyl)-N-acetylglucosamine => Acetate + UDP-3-O-(3-hydroxytetradecanoyl)-D-glucosamine in the cytosol. UDP-3-O-acetylglucosamine deacetylase (EC 3.5.1.108), encoded by BQ2674_RS01015.
- (R)-3-Hydroxytetradecanoyl-[acyl-carrier protein] + UDP-3-O-(3-hydroxytetradecanoyl)-D-glucosamine => acyl carrier protein + H+ + UDP-2,3-bis(3-hydroxytetradecanoyl)glucosamine in the cytosol. UDP-3-O-(3-hydroxymyristoyl)glucosamine acyltransferase (EC 2.3.1.191), encoded by BQ2674_RS01360.
- 2,3-Bis(3-hydroxytetradecanoyl)-beta-D-glucosaminyl 1-phosphate + UDP-2,3-bis(3-hydroxytetradecanoyl)glucosamine => H+ + Lipid A Disaccharide + UDP in the cytosol. Lipid A disaccaride synthase (EC 2.4.1.182), encoded by BQ2674_RS01035.
- ATP + Lipid A Disaccharide => ADP + H+ + 2,3,23-Tetrakis(beta-hydroxymyristoyl)-D-glucosaminyl-1,6-beta-D-glucosamine 1,4-bisphosphate in the cytosol. Tetraacyldisaccharide 4kinase (EC 2.7.1.130), encoded by BQ2674_RS01050.
- H2O + UDP-2,3-bis(3-hydroxytetradecanoyl)glucosamine => 2 H+ + 2,3-Bis(3-hydroxytetradecanoyl)-beta-D-glucosaminyl 1-phosphate + UMP in the cytosol. UDP-sugar hydrolase (EC 3.6.1.45), encoded by BQ2674_RS01030.